RNA biosynthesis > transcriptional regulation > MYB  transcription factor superfamily
Glycine max, MapMan bin assignment (PLAZA 5.0)

Identifier: 15.5.2
Parent bin: RNA biosynthesis > transcriptional regulation
Child terms with annotated genes: RNA biosynthesis > transcriptional regulation > MYB  transcription factor superfamily > transcription factor (MYB) (300); RNA biosynthesis > transcriptional regulation > MYB  transcription factor superfamily > transcription factor (MYB-related) (99); RNA biosynthesis > transcriptional regulation > MYB  transcription factor superfamily > transcription factor (GARP) (84); RNA biosynthesis > transcriptional regulation > MYB  transcription factor superfamily > transcription factor (REVEILLE) (20)

RNA biosynthesis > transcriptional regulation > MYB  transcription factor superfamily > transcription factor (MYB) (300):
Glyma.03G073764, Glyma.03G258700, Glyma.04G184200, Glyma.05G211200, Glyma.07G110700, Glyma.08G017600, Glyma.08G317266, Glyma.08G317626, Glyma.08G317800, Glyma.13G038100, Glyma.14G039200, Glyma.17G085651, Glyma.18G261700, Glyma.19G017900, Glyma.19G083700, LOC100101858, LOC100301876, LOC100305347, LOC100306270, LOC100306391, LOC100775267, LOC100775603, LOC100775834, LOC100775900, LOC100776043,
LOC100776292, LOC100776882, LOC100777107, LOC100777236, LOC100777621, LOC100777760, LOC100777804, LOC100777932, LOC100778425, LOC100778518, LOC100778957, LOC100779092, LOC100779186, LOC100779919, LOC100780759, LOC100780809, LOC100781032, LOC100781091, LOC100781228, LOC100781456, LOC100781637, LOC100781670, LOC100781707, LOC100781727, LOC100781908,
LOC100782075, LOC100782089, LOC100782199, LOC100782270, LOC100782792, LOC100783231, LOC100783440, LOC100783472, LOC100784755, LOC100784779, LOC100785147, LOC100785170, LOC100785374, LOC100785810, LOC100785877, LOC100786044, LOC100786151, LOC100786295, LOC100786965, LOC100787150, LOC100787446, LOC100787592, LOC100788260, LOC100788528, LOC100788976,
LOC100789305, LOC100789985, LOC100790184, LOC100790407, LOC100790724, LOC100790887, LOC100791004, LOC100791209, LOC100791349, LOC100791381, LOC100791406, LOC100791795, LOC100792103, LOC100792349, LOC100792374, LOC100792464, LOC100792465, LOC100792994, LOC100793032, LOC100793280, LOC100793350, LOC100793444, LOC100793689, LOC100793723, LOC100794034,
LOC100794047, LOC100794205, LOC100794319, LOC100794413, LOC100794559, LOC100794570, LOC100794713, LOC100794828, LOC100795019, LOC100795381, LOC100795981, LOC100796379, LOC100796382, LOC100797027, LOC100797220, LOC100797458, LOC100797469, LOC100797847, LOC100798101, LOC100798658, LOC100798860, LOC100799222, LOC100799402, LOC100799410, LOC100800290,
LOC100800360, LOC100800408, LOC100800494, LOC100800658, LOC100800764, LOC100800883, LOC100802204, LOC100802214, LOC100802283, LOC100802503, LOC100803030, LOC100803345, LOC100803361, LOC100803624, LOC100803634, LOC100803906, LOC100804227, LOC100804537, LOC100804950, LOC100805329, LOC100805341, LOC100805384, LOC100805511, LOC100805532, LOC100805804,
LOC100806145, LOC100806975, LOC100807142, LOC100807667, LOC100808083, LOC100808114, LOC100808232, LOC100808310, LOC100809025, LOC100809225, LOC100809301, LOC100809746, LOC100809813, LOC100810143, LOC100810159, LOC100810385, LOC100810415, LOC100810632, LOC100811124, LOC100811140, LOC100811162, LOC100811335, LOC100811532, LOC100811740, LOC100811746,
LOC100811754, LOC100812189, LOC100812460, LOC100812816, LOC100813406, LOC100813660, LOC100813935, LOC100814275, LOC100814530, LOC100814774, LOC100815077, LOC100815092, LOC100815765, LOC100815881, LOC100816449, LOC100816569, LOC100816653, LOC100816944, LOC100816972, LOC100817109, LOC100817205, LOC100817316, LOC100817328, LOC100817474, LOC100817731,
LOC100817747, LOC100817854, LOC100818237, LOC100818609, LOC100818639, LOC100819041, LOC100819404, LOC100819449, LOC100819467, LOC100819471, LOC100819736, LOC100820139, LOC100820398, LOC102659401, LOC102659885, LOC102660452, LOC102660551, LOC102660725, LOC102661292, LOC102662267, LOC102662609, LOC102663040, LOC102665409, LOC102666009, LOC102666249,
LOC102666818, LOC102668351, LOC102668713, LOC102668949, LOC106794951, LOC106795158, LOC106799185, LOC113000420, LOC128125823, LOC128125825, LOC547460, LOC547568, LOC778065, LOC778069, LOC778071, LOC778072, LOC778078, LOC778079, LOC778081, LOC778082, LOC778083, LOC778084, LOC778087, LOC778160, LOC778167,
LOC778176, LOC778182, LOC778183, LOC778184, LOC780543, MYB047, MYB101, MYB11, MYB112, MYB121, MYB124, MYB12A, MYB13, MYB139, MYB14, MYB159, MYB178, MYB181, MYB182, MYB184, MYB185, MYB205, MYB29, MYB29B2, MYB3A,
MYB48, MYB50, MYB53, MYB54, MYB56, MYB58, MYB60, MYB64, MYB68, MYB70, MYB76, MYB81, MYB82, MYB84, MYB92, MYB98, MYB99, MYBJ1, MYBJ2, MYBZ2, PHAN3, PHANa, PHANb, R, W2

RNA biosynthesis > transcriptional regulation > MYB  transcription factor superfamily > transcription factor (MYB-related) (99):
1-3-1A, 1-3-1B, Glyma.01G173900, Glyma.01G176100, Glyma.02G008200, Glyma.02G055800, Glyma.02G055900, Glyma.06G012400, Glyma.06G207650, Glyma.07G074500, Glyma.10G137200, Glyma.11G069100, Glyma.13G006100, Glyma.14G202600, Glyma.16G138400, Glyma.16G138500, Glyma.18G036800, Glyma.18G073300, Glyma.18G075100, LOC100500464, LOC100527129, LOC100775434, LOC100775697, LOC100777923, LOC100778660,
LOC100779256, LOC100779792, LOC100780579, LOC100780658, LOC100783469, LOC100784163, LOC100784910, LOC100785292, LOC100785957, LOC100786029, LOC100788168, LOC100788982, LOC100789698, LOC100794970, LOC100795143, LOC100797809, LOC100798314, LOC100798411, LOC100799956, LOC100801436, LOC100801532, LOC100804396, LOC100805232, LOC100805773, LOC100806176,
LOC100806787, LOC100808556, LOC100812196, LOC100812738, LOC100813517, LOC100814380, LOC100814431, LOC100818368, LOC100819057, LOC100819797, LOC100820272, LOC102659381, LOC102659563, LOC102662458, LOC102663223, LOC102663307, LOC102664863, LOC102665898, LOC102666362, LOC102668837, LOC102670306, LOC106794827, LOC106798110, LOC121173128, LOC121173246,
LOC778067, LOC778093, LOC778181, MYB109, MYB127, MYB128, MYB138, MYB142, MYB143, MYB149, MYB158, MYB164, MYB172, MYB175, MYB176, MYB180, MYB183, MYB51, MYB52, MYB57, MYB62, MYB75, MYB83, MYB93

RNA biosynthesis > transcriptional regulation > MYB  transcription factor superfamily > transcription factor (GARP) (84):
- LOC100796733 (transcription repressor KAN1)
- LOC100814432 (transcription repressor KAN1)
- PHR1 (MYB-CC domain-containing transcription factor PHR1)
- PHR4 (MYB-CC domain-containing transcription factor PHR4)
- PHR14 (MYB-CC domain-containing transcription factor PHR14)
- PHR12 (MYB-CC domain-containing transcription factor PHR12)
- LOC100802192 (putative two-component response regulator ARR21)
- LOC100798980 (probable transcription factor KAN2)
- LOC100785723 (transcription factor HHO5)
- LOC100797015 (myb family transcription factor EFM)
- PHR17 (MYB-CC domain-containing transcription factor PHR17)
- PHR15 (MYB-CC domain-containing transcription factor PHR15)
- LOC100815048 (myb family transcription factor EFM)
- PHR10 (MYB-CC domain-containing transcription factor PHR10)
- LOC100794220 (transcription factor HHO5)
- PHR2 (MYB-CC domain-containing transcription factor PHR2)
- LOC100795931 (putative Myb family transcription factor At1g14600)
- PHR19 (MYB-CC domain-containing transcription factor PHR19)
- LOC102662952 (uncharacterized LOC102662952)
- PHR6 (MYB-CC domain-containing transcription factor PHR6)
- PHR32 (MYB-CC domain-containing transcription factor PHR32)
- LOC100801120 (two-component response regulator ARR18)
- LOC100815360 (transcription repressor KAN1)
- LOC100810994 (putative Myb family transcription factor At1g14600)
- LOC106795723 (probable transcription factor KAN4)
- LOC100812229 (transcription repressor KAN1)
- LOC112999380 (probable transcription factor KAN4)
- LOC100796325 (transcription repressor KAN1)
- LOC100820385 (two-component response regulator-like APRR2)
- LOC100799501 (transcription factor HHO2)
- PHR35 (MYB-CC domain-containing transcription factor PHR35)
- LOC100806237 (transcription factor HHO5)
- LOC100779121 (two-component response regulator-like APRR2)
- PHR23 (MYB-CC domain-containing transcription factor PHR23)
- LOC100813413 (transcription repressor KAN1)
- LOC100797195 (myb family transcription factor PHL5)
- LOC100809323 (myb family transcription factor EFM)
- LOC100812420 (transcription factor HHO2)
- LOC100809196 (myb family transcription factor EFM)
- LOC100784905 (two-component response regulator-like APRR2)
- PHR20 (MYB-CC domain-containing transcription factor PHR20)
- PHR11 (MYB-CC domain-containing transcription factor PHR11)
- LOC100796564 (putative Myb family transcription factor At1g14600)
- LOC100817326 (transcription factor HHO5)
- LOC102660246 (two-component response regulator ARR18)
- PHR26 (MYB-CC domain-containing transcription factor PHR26)
- PHR31 (MYB-CC domain-containing transcription factor PHR31)
- LOC100791958 (putative Myb family transcription factor At1g14600)
- LOC100803341 (myb family transcription factor EFM)
- PHR13 (MYB-CC domain-containing transcription factor PHR13)
- LOC100804354 (probable transcription factor KAN4)
- LOC100790591 (transcription activator GLK1)
- PHR8 (MYB-CC domain-containing transcription factor PHR8)
- PHR3 (MYB-CC domain-containing transcription factor PHR3)
- LOC100777595 (transcription activator GLK1)
- LOC100796683 (transcription factor HHO3)
- PHR34 (MYB-CC domain-containing transcription factor PHR34)
- PHR7 (MYB-CC domain-containing transcription factor PHR7)
- LOC100787188 (myb family transcription factor MOF1)
- LOC100789537 (transcription factor HHO3)
- LOC100819750 (transcription factor HHO2)
- PHR9 (MYB-CC domain-containing transcription factor PHR9)
- PHR21 (MYB-CC domain-containing transcription factor PHR21)
- LOC100798081 (probable transcription factor KAN2)
- PHR18 (MYB-CC domain-containing transcription factor PHR18)
- LOC100789731 (probable transcription factor KAN2)
- PHR33 (MYB-CC domain-containing transcription factor PHR33)
- PHR5 (MYB-CC domain-containing transcription factor PHR5)
- LOC100775671 (transcription activator GLK1)
- LOC100816381 (probable transcription factor KAN2)
- PHR28 (MYB-CC domain-containing transcription factor PHR28)
- LOC100778242 (probable transcription factor KAN4)
- LOC100796973 (transcription repressor KAN1)
- LOC100780143 (probable transcription factor KAN4)
- PHR24 (MYB-CC domain-containing transcription factor PHR24)
- LOC100807925 (myb family transcription factor EFM)
- LOC100787474 (uncharacterized LOC100787474)
- PHR16 (MYB-CC domain-containing transcription factor PHR16)
- PHR25 (MYB-CC domain-containing transcription factor PHR25)
- LOC100799248 (transcription activator GLK1-like)
- LOC102662997 (myb family transcription factor EFM)
- PHR22 (MYB-CC domain-containing transcription factor PHR22)
- LOC100777535 (two-component response regulator-like APRR2)
- PHR27 (MYB-CC domain-containing transcription factor PHR27)

RNA biosynthesis > transcriptional regulation > MYB  transcription factor superfamily > transcription factor (REVEILLE) (20):
- LCL1 (late elongated hypocotyl and circadian clock associated-1-like protein 1)
- LCL3 (LHY1/CCA1-like protein)
- LCL4 (LHY1/CCA1-like protein)
- LOC100101861 (protein REVEILLE 7-like)
- LOC100783482 (protein REVEILLE 8)
- LOC100783949 (transcription factor ASG4-like)
- LOC100785040 (protein REVEILLE 1)
- LOC100791774 (protein REVEILLE 6)
- LOC100794389 (protein REVEILLE 6)
- LOC100797466 (protein REVEILLE 8)
- LOC778089 (protein REVEILLE 7)
- LOC778090 (protein REVEILLE 5)
- LOC778166 (protein REVEILLE 6)
- LOC780539 (protein REVEILLE 1)
- MYB114 (MYB transcription factor MYB114)
- MYB118 (MYB transcription factor MYB118)
- MYB133 (MYB transcription factor MYB133)
- MYB136 (MYB transcription factor MYB136)
- MYB173 (MYB transcription factor MYB173)
- MYB177 (MYB transcription factor MYB177)
